Insulin receptor signalling cascade

Organism: Dictyostelium discoideum
Source: Reactome R-DDI-74751

Inferred computationally, by protein orthology, from the curated human pathway; names of forms and residue numbers follow that pathway's proteins.

Part of: Signaling by Insulin receptor
Contains the pathways:
- IRS-mediated signalling

References, PMID: 9677303, 11282018

Members (sub-pathways included) (5): DDB_G0273293, Pde4, pde3, pdkA, pkbA